MapMan bin: Protein modification > phosphorylation > TKL protein kinase superfamily > protein kinase (C-Lectin)
Species: Capsicum annuum
Database: MapMan bin assignment (PLAZA 5.0)
Identifier: 18.4.1.27
Parent bin: Protein modification > phosphorylation > TKL protein kinase superfamily

Genes assigned to this bin (1):
- CAN.G883.5
